One subsystem of Gemmobacter-aquarius (paromita98/RECONSTRUCTION-OF-GENOME-SCALE-METABOLIC-MODEL), a genome-scale metabolic model of Paragemmobacter aquarius: 7 reactions and 3 genes.

1. L-Aspartate:2-oxoglutarate aminotransferase, EC 2.6.1.1
   2-Oxoglutarate + L-Aspartate ⇌ L-Glutamate + Oxaloacetate  (cytosol)
   Genes: NZ_CP028918_1_2445599_2446780 or NZ_CP028918_1_351560_352732

2. L-Phenylalanine:2-oxoglutarate aminotransferase, EC 2.6.1.1, 2.6.1.57, 2.6.1.27
   2-Oxoglutarate + L-Phenylalanine ⇌ L-Glutamate + Phenylpyruvate  (cytosol)
   Genes: NZ_CP028918_1_2445599_2446780 or NZ_CP028918_1_351560_352732

3. L-Tyrosine:2-oxoglutarate aminotransferase, EC 2.6.1.1
   2-Oxoglutarate + L-Tyrosine ⇌ L-Glutamate + p-hydroxyphenylpyruvate  (cytosol)
   Genes: NZ_CP028918_1_2445599_2446780 or NZ_CP028918_1_351560_352732

4. L-Cysteine:2-oxoglutarate aminotransferase, EC 2.6.1.1
   2-Oxoglutarate + L-Cysteine ⇌ L-Glutamate + Mercaptopyruvate  (cytosol)
   Genes: NZ_CP028918_1_2445599_2446780 or NZ_CP028918_1_351560_352732

5. L-Cysteate:2-oxoglutarate aminotransferase, EC 2.6.1.1
   2-Oxoglutarate + L-Cysteate ⇌ L-Glutamate + 3-Sulfopyruvate  (cytosol)
   Genes: NZ_CP028918_1_2445599_2446780 or NZ_CP028918_1_351560_352732

6. 3-Sulfino-L-alanine:2-oxoglutarate aminotransferase, EC 2.6.1.1
   2-Oxoglutarate + 3-Sulfinoalanine ⇌ L-Glutamate + 3-Sulfinopyruvate  (cytosol)
   Genes: NZ_CP028918_1_2445599_2446780 or NZ_CP028918_1_351560_352732

7. L-erythro-4-Hydroxyglutamate:2-oxoglutarate aminotransferase, EC 2.6.1.1
   2-Oxoglutarate + (2S,4R)-2-amino-4-hydroxypentanedioate ⇌ L-Glutamate + (2R)-2-hydroxy-4-oxopentanedioate  (cytosol)
   Genes: NZ_CP028918_1_2445599_2446780 or NZ_CP028918_1_2468764_2468006 or NZ_CP028918_1_351560_352732

Subsystem: L-aspartate degradation I